Organism: Corynebacterium poyangense. Proteins placed by automatic annotation (unreviewed entries).

Member: D-alanine--D-alanine ligase (EC 6.3.2.4). Genes: ddl (GP475_05325, A0A7H0SNK4)
  2 D-alanine + ATP = D-alanyl-D-alanine + ADP + phosphate + H(+) [RHEA:11224]
Member: UDP-N-acetylmuramate dehydrogenase (EC 1.3.1.98). Genes: murB (GP475_01825, A0A7H0SLT3)
  UDP-N-acetyl-alpha-D-muramate + NADP(+) = UDP-N-acetyl-3-O-(1-carboxyvinyl)-alpha-D-glucosamine + NADPH + H(+) [RHEA:12248]
Member: glutamate racemase (EC 5.1.1.3). Genes: murI (GP475_09790, A0A7H0SSI0)
  L-glutamate = D-glutamate [RHEA:12813]
Member: UDP-N-acetylmuramoyl-L-alanine--D-glutamate ligase (EC 6.3.2.9). Genes: murD (GP475_07845, A0A7H0SPT5)
  UDP-N-acetyl-alpha-D-muramoyl-L-alanine + D-glutamate + ATP = UDP-N-acetyl-alpha-D-muramoyl-L-alanyl-D-glutamate + ADP + phosphate + H(+) [RHEA:16429]
Member: UDP-N-acetylglucosamine 1-carboxyvinyltransferase (EC 2.5.1.7). Genes: murA (GP475_10000, A0A7H0SQV1)
  phosphoenolpyruvate + UDP-N-acetyl-alpha-D-glucosamine = UDP-N-acetyl-3-O-(1-carboxyvinyl)-alpha-D-glucosamine + phosphate [RHEA:18681]
Member: UDP-N-acetylmuramate--L-alanine ligase (EC 6.3.2.8). Genes: murC (GP475_07830, A0A7H0SSE0)
  UDP-N-acetyl-alpha-D-muramate + L-alanine + ATP = UDP-N-acetyl-alpha-D-muramoyl-L-alanine + ADP + phosphate + H(+) [RHEA:23372]
Member: UDP-N-acetylmuramoyl-L-alanyl-D-glutamate--2,6-diaminopimelate ligase (EC 6.3.2.13). Genes: murE (GP475_07860, A0A7H0SPT8)
  UDP-N-acetyl-alpha-D-muramoyl-L-alanyl-D-glutamate + meso-2,6-diaminopimelate + ATP = UDP-N-acetyl-alpha-D-muramoyl-L-alanyl-gamma-D-glutamyl-meso-2,6-diaminopimelate + ADP + phosphate + H(+) [RHEA:23676]
Member: peptidoglycan glycosyltransferase (EC 2.4.99.28). Genes: GP475_07840 (A0A7H0SSE1)
  [GlcNAc-(1->4)-Mur2Ac(oyl-L-Ala-gamma-D-Glu-L-Lys-D-Ala-D-Ala)](n)-di-trans,octa-cis-undecaprenyl diphosphate + beta-D-GlcNAc-(1->4)-Mur2Ac(oyl-L-Ala-gamma-D-Glu-L-Lys-D-Ala-D-Ala)-di-trans,octa-cis-undecaprenyl diphosphate = [GlcNAc-(1->4)-Mur2Ac(oyl-L-Ala-gamma-D-Glu-L-Lys-D-Ala-D-Ala)](n+1)-di-trans,octa-cis-undecaprenyl diphosphate + di-trans,octa-cis-undecaprenyl diphosphate + H(+) [RHEA:23708]
Member: UDP-N-acetylmuramoyl-tripeptide--D-alanyl-D-alanine ligase (EC 6.3.2.10). Genes: murF (GP475_07855, A0A7H0SPT7)
  D-alanyl-D-alanine + UDP-N-acetyl-alpha-D-muramoyl-L-alanyl-gamma-D-glutamyl-meso-2,6-diaminopimelate + ATP = UDP-N-acetyl-alpha-D-muramoyl-L-alanyl-gamma-D-glutamyl-meso-2,6-diaminopimeloyl-D-alanyl-D-alanine + ADP + phosphate + H(+) [RHEA:28374]
Member: phospho-N-acetylmuramoyl-pentapeptide-transferase (EC 2.7.8.13). Genes: mraY (GP475_07850, A0A7H0SPT6)
  UDP-N-acetyl-alpha-D-muramoyl-L-alanyl-gamma-D-glutamyl-meso-2,6-diaminopimeloyl-D-alanyl-D-alanine + di-trans,octa-cis-undecaprenyl phosphate = di-trans,octa-cis-undecaprenyl diphospho-N-acetyl-alpha-D-muramoyl-L-alanyl-D-glutamyl-meso-2,6-diaminopimeloyl-D-alanyl-D-alanine + UMP [RHEA:28386]
Member: undecaprenyldiphospho-muramoylpentapeptide beta-N-acetylglucosaminyltransferase (EC 2.4.1.227). Genes: murG (GP475_07835, A0A7H0SPT4)
  di-trans,octa-cis-undecaprenyl diphospho-N-acetyl-alpha-D-muramoyl-L-alanyl-D-glutamyl-meso-2,6-diaminopimeloyl-D-alanyl-D-alanine + UDP-N-acetyl-alpha-D-glucosamine = di-trans,octa-cis-undecaprenyl diphospho-[N-acetyl-alpha-D-glucosaminyl-(1->4)]-N-acetyl-alpha-D-muramoyl-L-alanyl-D-glutamyl-meso-2,6-diaminopimeloyl-D-alanyl-D-alanine + UDP + H(+) [RHEA:31227]
Member: lipid II isoglutaminyl synthase (glutamine-hydrolyzing) (EC 6.3.5.13); glutaminase (EC 3.5.1.2). Genes: gatD (GP475_01320, A0A7H0SLJ2)
  beta-D-GlcNAc-(1->4)-Mur2Ac(oyl-L-Ala-gamma-D-Glu-L-Lys-D-Ala-D-Ala)-di-trans,octa-cis-undecaprenyl diphosphate + L-glutamine + ATP + H2O = beta-D-GlcNAc-(1->4)-Mur2Ac(oyl-L-Ala-D-isoglutaminyl-L-Lys-D-Ala-D-Ala)-di-trans,octa-cis-undecaprenyl diphosphate + L-glutamate + ADP + phosphate + H(+) [RHEA:57928]
  L-glutamine + H2O = L-glutamate + NH4(+) [RHEA:15889]
Member: lipid II isoglutaminyl synthase (glutamine-hydrolyzing) (EC 6.3.5.13). Genes: murT (GP475_01325, A0A7H0SLJ3)
  beta-D-GlcNAc-(1->4)-Mur2Ac(oyl-L-Ala-gamma-D-Glu-L-Lys-D-Ala-D-Ala)-di-trans,octa-cis-undecaprenyl diphosphate + L-glutamine + ATP + H2O = beta-D-GlcNAc-(1->4)-Mur2Ac(oyl-L-Ala-D-isoglutaminyl-L-Lys-D-Ala-D-Ala)-di-trans,octa-cis-undecaprenyl diphosphate + L-glutamate + ADP + phosphate + H(+) [RHEA:57928]
  beta-D-GlcNAc-(1->4)-Mur2Ac(oyl-L-Ala-gamma-D-O-P-Glu-L-Lys-D-Ala-D-Ala)-di-trans,octa-cis-undecaprenyl diphosphate + NH4(+) = beta-D-GlcNAc-(1->4)-Mur2Ac(oyl-L-Ala-D-isoglutaminyl-L-Lys-D-Ala-D-Ala)-di-trans,octa-cis-undecaprenyl diphosphate + phosphate + H(+) [RHEA:57932]
  beta-D-GlcNAc-(1->4)-Mur2Ac(oyl-L-Ala-gamma-D-Glu-L-Lys-D-Ala-D-Ala)-di-trans,octa-cis-undecaprenyl diphosphate + ATP = beta-D-GlcNAc-(1->4)-Mur2Ac(oyl-L-Ala-gamma-D-O-P-Glu-L-Lys-D-Ala-D-Ala)-di-trans,octa-cis-undecaprenyl diphosphate + ADP [RHEA:59488]
Other members. Genes: GP475_02475 (A0A7H0SM54), GP475_09595 (A0A7H0SQP0)

Pathway: peptidoglycan biosynthesis (cell wall biogenesis) in Corynebacterium poyangense.
